Glycine, serine and threonine metabolism in Blautia glucerasea
Subsystem of 536633.7 (emmamglass/ProbioticsAndWomensHealth), a genome-scale metabolic model of Blautia glucerasea. It holds 24 reactions and 34 genes.
The model file names no subsystems; reactions are grouped by the subsystem or pathway that their identifiers have in BiGG, VMH, KEGG or MetaCyc, so a group may be only a fragment of its pathway.
Identifiers like rum:CK1_35900 are KEGG genes, often of other species, which seem to stand in for this genome's matching genes.

reaction | equation | compartment | EC | gene rule | PMID
rxn20630_c: 3Php Transaminase | 2-Oxoglutarate + phosphoserine <=> L-Glutamate + 3-Phosphonooxypyruvate | cytosol | 2.6.1.52 | rum:CK1_35900 | -
rxn31801_c: Phosphoglycerate Dehydrogenase | NAD + 3-Phosphoglycerate <=> NADH + H+ + 3-Phosphonooxypyruvate | cytosol | 1.1.1.95 | blab:EYS05_01125 or pib:BBD41_21275 | -
rxn27943_c: D-Glycerate Dehydrogenase | Glycerate + NAD <=> Hydroxypyruvate + NADH + H+ | cytosol | 1.1.1.26, 1.1.1.29, 1.1.1.81 | ehl:EHLA_3247 or rob:CK5_11610 | -
rxn38981_c: Rxn0-5234.M.Chlamyexp.L-Allo-Threonine | L-Allothreonine <=> Glycine + Acetaldehyde | cytosol | 4.1.2.48, 4.1.2.49, 4.1.2.5 | lbw:C3V36_00620 | -
rxn35214_c: Threonine Aldolase | L-Threonine <=> Glycine + Acetaldehyde | cytosol | 4.1.2.5 | lbw:C3V36_00620 | -
rxn30384_c: Glycine-Cleavage Complex (Lipoylprotein), Mitochondrial | Lipoylprotein + Glycine + H+ <=> S-Aminomethyldihydrolipoylprotein + CO2 | cytosol | 1.4.4.2 | lacy:A4V08_18415 or ckl:CKL_1772 | -
rxn06600_c: S-Aminomethyldihydrolipoylprotein:(6S)-Tetrahydrofolate Aminomethyltransferase (Ammonia-Forming) | Tetrahydrofolate + S-Aminomethyldihydrolipoylprotein <=> NH3 + 5-10-Methylenetetrahydrofolate + Dihydrolipolprotein | cytosol | 2.1.2.10 | cbol:CGC65_29395 | -
rxn38130_c: 5,10-Methylenetetrahydrofolate:glycine hydroxymethyltransferase | L-Serine + Tetrahydrofolate <=> H2O + Glycine + 5-10-Methylenetetrahydrofolate | cytosol | 2.1.2.1 | bpro:PMF13cell1_01759 | -
rxn30386_c: dihydrolipoylprotein:NAD+ oxidoreductase | Dihydrolipolprotein + NAD <=> NADH + H+ + Lipoylprotein | cytosol | 1.8.1.4 | lacy:A4V08_18425 | -
rxn16641_c: R09800 | Ectoine + H2O <=> (2S)-2-acetamido-4-aminobutanoate | cytosol | 3.5.4.44 | bfd:NCTC4823_03395 or chel:AL346_21850 or hadh:FRZ61_08310 or hje:HacjB3_03825 or bkw:BkAM31D_11445 | -
rxn16642_c: N2-acetyl-L-2,4-diaminobutanoate amidohydrolase | H2O + (2S)-2-acetamido-4-aminobutanoate <=> L-2,4-Diaminobutyrate + Acetate | cytosol | 3.5.1.-, 3.5.1.125 | bprs:CK3_07620 | -
rxn27724_c: Aspartate Kinase | ATP + L-Aspartate <=> 4-Phospho-L-aspartate + ADP | cytosol | 2.7.2.4 | rob:CK5_09820 or rob:CK5_15820 | -
rxn33374_c: Aspartate-Semialdehyde Dehydrogenase | NADPH + H+ + 4-Phospho-L-aspartate <=> L-Aspartate4-semialdehyde + NADP + Phosphate | cytosol | 1.2.1.11 | kci:CKCE_0405 or rum:CK1_17870 | -
rxn27933_c: Homoserine Dehydrogenase | NAD + L-Homoserine <=> NADH + H+ + L-Aspartate4-semialdehyde | cytosol | 1.1.1.3 | rob:CK5_07110 or rob:CK5_15810 | -
rxn27932_c: Homoserine Dehydrogenase | NADP + L-Homoserine <=> NADPH + H+ + L-Aspartate4-semialdehyde | cytosol | 1.1.1.3 | rob:CK5_07110 or rob:CK5_15810 | -
rxn30983_c: L-O-Phosphoserine phosphohydrolase | H2O + phosphoserine => Phosphate + L-Serine | cytosol | 3.1.3.3 | csn:Cyast_2824 or ehl:EHLA_1759 | -
rxn32961_c: L-Serine Ammonia-Lyase | L-Serine => Pyruvate + NH3 | cytosol | 4.2.1.13, 4.3.1.17, 4.3.1.19 | rum:CK1_11850 or cbol:CGC65_12155 or lacy:A4V08_33305 | -
rxn06044_c: Cdp-Diacylglycerol:L-Serine 3-Phosphatidyltransferase | L-Serine + CDP-diacylglycerol <=> ps_BS + CMP + H+ | cytosol | 2.7.8.8 | rgn:RGna_04285 | -
rxn33994_c: Tryptophan Synthase | L-Serine + Indoleglycerol phosphate <=> H2O + L-Tryptophan + Glyceraldehyde3-phosphate | cytosol | 4.2.1.20 | rum:CK1_37610 or rum:CK1_37600 | -
rxn01142_c: Creatine amidinohydrolase | Creatine + H2O => Urea + Sarcosine | cytosol | 3.5.3.3 | azd:CDA09_08580 | -
rxn31075_c: SARCOX-RXN | Sarcosine + H2O + O2 => H2O2 + Glycine + Formaldehyde | cytosol | 1.5.3.1 | ehl:EHLA_2944 | -
rxn38153_c: ATP:L-homoserine O-phosphotransferase | ATP + L-Homoserine => ADP + H+ + O-Phospho-L-homoserine | cytosol | 2.7.1.39 | ehl:EHLA_1759 | -
rxn31088_c: O-Phospho-L-homoserine phospho-lyase (adding water) | O-Phospho-L-homoserine + H2O => Phosphate + L-Threonine | cytosol | 4.2.3.1, 4.2.99.2 | rob:CK5_28950 | -
rxn30143_c: L-serine dehydratase | L-Threonine => NH3 + 2-Oxobutyrate | cytosol | 4.3.1.19 | rum:CK1_11850 | -

Genes: rum:CK1_35900, rum:CK1_11850, cbol:CGC65_12155, lacy:A4V08_33305, ehl:EHLA_3247, rob:CK5_11610, lbw:C3V36_00620, bfd:NCTC4823_03395, chel:AL346_21850, hadh:FRZ61_08310, hje:HacjB3_03825, bkw:BkAM31D_11445, blab:EYS05_01125, pib:BBD41_21275, bprs:CK3_07620, rgn:RGna_04285, rob:CK5_09820, rob:CK5_15820, csn:Cyast_2824, ehl:EHLA_1759, lacy:A4V08_18415, ckl:CKL_1772, ehl:EHLA_2944, lacy:A4V08_18425, kci:CKCE_0405, rum:CK1_17870, rob:CK5_07110, rob:CK5_15810, rum:CK1_37610, rum:CK1_37600, bpro:PMF13cell1_01759, rob:CK5_28950, azd:CDA09_08580, cbol:CGC65_29395